dhurrin biosynthesis

Organism: Arabidopsis thaliana Ler
Source: LerCyc enzyme list, placed on PMN pathways by enzyme name (computationally predicted pathway/genome database)

Identifier: PWY-861
Pathway class: Cyanogenic Glucoside Biosynthesis
Evidence in the reference record: computational

Summary (from the reference record of this pathway):
Dhurrin is a cyanogenic glucoside produced by seedlings of Sorghum bicolor. It functions as a plant defense compound. [PMID 11312134, 10585420]

Reaction steps:
1. L-tyrosine + dioxygen + a reduced [NADPH-hemoprotein reductase] => N-hydroxy-L-tyrosine + H2O + an oxidized [NADPH-hemoprotein reductase] + H+ (EC 1.14.13.41; TYROSINE-N-MONOOXYGENASE-RXN)
   enzyme: tyrosine N-monooxygenase, encoded by GENE-AXX17_AT4G45370
2. N-hydroxy-L-tyrosine + dioxygen + a reduced [NADPH-hemoprotein reductase] => N,N-dihydroxy-L-tyrosine + an oxidized [NADPH-hemoprotein reductase] + H2O (EC 1.14.13.41; RXN-7748)
   enzyme: tyrosine N-monooxygenase, encoded by GENE-AXX17_AT4G45370
3. H+ + N,N-dihydroxy-L-tyrosine => (E)-4-hydroxyphenylacetaldehyde oxime + CO2 + H2O (EC 1.14.13.41; RXN-7749)
   enzyme: N,N-dihydroxy-L-tyrosine carboxy-lyase, encoded by GENE-AXX17_AT4G45370
4. (E)-4-hydroxyphenylacetaldehyde oxime => (Z)-[(4-hydroxyphenyl)acetaldehyde oxime] (RXN-18144)
   no enzyme is linked to this step in the database
5. (Z)-[(4-hydroxyphenyl)acetaldehyde oxime] => 4-hydroxyphenylacetonitrile + H2O (RXN-12240)
   no enzyme is linked to this step in the database
6. 4-hydroxyphenylacetonitrile + dioxygen + a reduced [NADPH-hemoprotein reductase] => (S)-4-hydroxymandelonitrile + H2O + an oxidized [NADPH-hemoprotein reductase] (EC 1.14.13.42; 1.14.13.42-RXN)
   no enzyme is linked to this step in the database
7. UDP-α-D-glucose + (S)-4-hydroxymandelonitrile => H+ + UDP + dhurrin (EC 2.4.1.85; RXN-743)
   no enzyme is linked to this step in the database

Genes (1): GENE-AXX17_AT4G45370
